Ubiquinone biosynthesis in Aliiglaciecola lipolytica E3

Class: Cofactor biosynthesis. Proteins placed by automatic annotation (unreviewed entries).

Member: 4-hydroxybenzoate polyprenyltransferase (EC 2.5.1.39). Genes: ubiA (GLIP_2854, K6YW49)
  all-trans-octaprenyl diphosphate + 4-hydroxybenzoate = 4-hydroxy-3-(all-trans-octaprenyl)benzoate + diphosphate [RHEA:27782]
Member: 2-methoxy-6-polyprenyl-1,4-benzoquinol methylase (EC 2.1.1.201); demethylmenaquinone methyltransferase (EC 2.1.1.163). Genes: ubiE (GLIP_4086, K6YEV3)
  a 2-methoxy-6-(all-trans-polyprenyl)benzene-1,4-diol + S-adenosyl-L-methionine = a 5-methoxy-2-methyl-3-(all-trans-polyprenyl)benzene-1,4-diol + S-adenosyl-L-homocysteine + H(+) [RHEA:28286]
  a 2-demethylmenaquinol + S-adenosyl-L-methionine = a menaquinol + S-adenosyl-L-homocysteine + H(+) [RHEA:42640]
Member: 4-hydroxy-3-polyprenylbenzoate decarboxylase (EC 4.1.1.98). Genes: ubiD (GLIP_3796, K6YE22)
  a 4-hydroxy-3-(all-trans-polyprenyl)benzoate + H(+) = a 2-(all-trans-polyprenyl)phenol + CO2 [RHEA:41680]
Member: 3-demethylubiquinol 3-O-methyltransferase (EC 2.1.1.64); 2-polyprenyl-6-hydroxyphenol methylase (EC 2.1.1.222). Genes: ubiG (GLIP_0223, K6Y3P3)
  a 3-demethylubiquinol + S-adenosyl-L-methionine = a ubiquinol + S-adenosyl-L-homocysteine + H(+) [RHEA:44380]
  a 3-(all-trans-polyprenyl)benzene-1,2-diol + S-adenosyl-L-methionine = a 2-methoxy-6-(all-trans-polyprenyl)phenol + S-adenosyl-L-homocysteine + H(+) [RHEA:31411]
Other members. Genes: ubiB (GLIP_4088, K6X7U9), ubiK (GLIP_2855, K6XUX9), ubiH (GLIP_0556, K6Y4M3), visC (GLIP_0557, K6Y958), ubiJ (GLIP_4087, K6YJB0), visC (GLIP_0270, K6YNL2)
